Organism: Mus musculus (translated from human by orthology)
Evidence: text mining, prediction, high-throughput screens or automatic expansion of pathway diagrams; not curated as such by hand

Text-mined or predicted regulation:
Transcription factors without a cited paper, each regulates transcription of [this gene product]: Ctcf, Egr1, Hnf4a [PAZAR, DoRothEA confidence D]

Target: Zfp92
Identifier: Q62396
Protein name: Zinc finger protein 92